A KEGG organism pathway
Organism: Streptomyces spectabilis (Prokaryotes > Bacteria > Actinomycetota > Streptomyces)
Derived from the reference map by orthology, which does not show that the pathway is active here.

## Reactions
  L-Tryptophan => L-Formylkynurenine. L-Tryptophan + Oxygen <=> L-Formylkynurenine (R00678, EC 1.13.11.11). Catalysed by tryptophan 2,3-dioxygenase: CP982_22815.
  3-Hydroxy-L-kynurenine => 3-Hydroxyanthranilate. 3-Hydroxy-L-kynurenine + H2O <=> 3-Hydroxyanthranilate + L-Alanine (R02668, EC 3.7.1.3). Catalysed by kynureninase: kynU (CP982_22810).
  2-Aminophenol => 2-Aminophenoxazin-3-one. 4 2-Aminophenol + 3 Oxygen <=> 2 2-Aminophenoxazin-3-one + 6 H2O (R00074, EC 1.10.3.4). Catalysed by o-aminophenol oxidase: CP982_31945.
  3-Hydroxyanthranilate => Cinnavalininate. 2 3-Hydroxyanthranilate + 4 Oxygen <=> Cinnavalininate + 2 Superoxide + 2 Hydrogen peroxide + 2 H+ (R02670, EC 1.11.1.21, 1.11.1.6). Catalysed by catalase: CP982_26925, CP982_27640, CP982_32485; catalase-peroxidase: katG (CP982_36295).
  Indole-3-acetaldehyde => Indole-3-acetate. Indole-3-acetaldehyde + NAD+ + H2O <=> Indole-3-acetate + NADH + H+ (R02678, EC 1.2.1.3). Catalysed by aldehyde dehydrogenase (NAD+): CP982_09995, CP982_13620, CP982_23540, CP982_26390, CP982_38230.
  (Indol-3-yl)acetamide => Indole-3-acetate. (Indol-3-yl)acetamide + H2O <=> Indole-3-acetate + Ammonia (R03096, EC 3.5.1.4). Catalysed by amidase: CP982_03070, CP982_03905, CP982_04390, CP982_04590, CP982_27025, CP982_35785, CP982_38245, CP982_41030, CP982_41055.
  L-Formylkynurenine => Formylanthranilate. L-Formylkynurenine + H2O <=> Formylanthranilate + L-Alanine (R03936, EC 3.7.1.3). Catalysed by kynureninase: kynU.
  L-Kynurenine => Anthranilate. L-Kynurenine + H2O <=> Anthranilate + L-Alanine (R00987, EC 3.7.1.3). Catalysed by kynureninase: kynU.
  2-Oxoadipate => Glutaryl-CoA. 2-Oxoadipate + CoA + NAD+ <=> Glutaryl-CoA + CO2 + NADH + H+ (R01933, EC 1.2.1.-). Catalysed by dihydrolipoyl dehydrogenase: lpdA (CP982_06360), lpdA (CP982_12730).
  Glutaryl-CoA => Crotonoyl-CoA. Glutaryl-CoA + Electron-transferring flavoprotein <=> Crotonoyl-CoA + Reduced electron-transferring flavoprotein + CO2 (R02488, EC 1.3.8.6). Catalysed by glutaryl-CoA dehydrogenase: CP982_10305.
  Crotonoyl-CoA => (S)-3-Hydroxybutanoyl-CoA. (S)-3-Hydroxybutanoyl-CoA <=> Crotonoyl-CoA + H2O (R03026, EC 4.2.1.17). Catalysed by enoyl-CoA hydratase: CP982_29065, CP982_37525; 3-hydroxyacyl-CoA dehydrogenase / enoyl-CoA hydratase / 3-hydroxybutyryl-CoA epimerase: CP982_34035.
  (S)-3-Hydroxybutanoyl-CoA => Acetoacetyl-CoA. (S)-3-Hydroxybutanoyl-CoA + NAD+ <=> Acetoacetyl-CoA + NADH + H+ (R01975, EC 1.1.1.35). Catalysed by 3-hydroxyacyl-CoA dehydrogenase / enoyl-CoA hydratase / 3-hydroxybutyryl-CoA epimerase: CP982_34035.
  Acetoacetyl-CoA => Acetyl-CoA. 2 Acetyl-CoA <=> CoA + Acetoacetyl-CoA (R00238, EC 2.3.1.9). Catalysed by acetyl-CoA C-acetyltransferase: CP982_18200, CP982_28630, CP982_34030, CP982_39175.
  5-Hydroxyindoleacetaldehyde => 5-Hydroxyindoleacetate. 5-Hydroxyindoleacetaldehyde + NAD+ + H2O <=> 5-Hydroxyindoleacetate + H+ + NADH (R04903, EC 1.2.1.3). Catalysed by aldehyde dehydrogenase (NAD+): CP982_09995, CP982_13620, CP982_23540, CP982_26390, CP982_38230.
  Melatonin => 6-Hydroxymelatonin. Melatonin + [Reduced NADPH---hemoprotein reductase] + Oxygen <=> 6-Hydroxymelatonin + [Oxidized NADPH---hemoprotein reductase] + H2O (R03629, EC 1.14.14.1). Catalysed by cytochrome P450 / NADPH-cytochrome P450 reductase: CP982_39965.

This pathway is Tryptophan metabolism - Streptomyces spectabilis.
KEGG pathway sspb00380
Class: Metabolism > Amino acid metabolism
